Organism: Exophiala xenobiotica. Proteins placed by automatic annotation (unreviewed entries).

Member: pyruvate, water dikinase (EC 2.7.9.2). Genes: PV05_12044 (A0A0D2E4X1)
  pyruvate + ATP + H2O = phosphoenolpyruvate + AMP + phosphate + 2 H(+) [RHEA:11364]
Member: triose-phosphate isomerase (EC 5.3.1.1). Genes: PV05_00435 (A0A0D2EZT3), PV05_04385 (A0A0D2F6Q9)
  D-glyceraldehyde 3-phosphate = dihydroxyacetone phosphate [RHEA:18585]
Member: phosphoenolpyruvate carboxykinase (ATP) (EC 4.1.1.49). Genes: PV05_11392 (A0A0D2E2K8)
  oxaloacetate + ATP = phosphoenolpyruvate + ADP + CO2 [RHEA:18617]
Member: pyruvate carboxylase (EC 6.4.1.1). Genes: PV05_09465 (A0A0D2BEN2)
  hydrogencarbonate + pyruvate + ATP = oxaloacetate + ADP + phosphate + H(+) [RHEA:20844]

Pathway: gluconeogenesis (carbohydrate biosynthesis) in Exophiala xenobiotica.
